# Sulfur relay system - Enterococcus montenegrensis
KEGG pathway ems04122
Organism: Enterococcus montenegrensis (Prokaryotes > Bacteria > Bacilli > Enterococcus)
Genes are placed on KEGG's reference pathway by orthology. The organism may not use every step.
Only part of this genome's gene assignments is listed here.
Class: Genetic Information Processing > Folding, sorting and degradation

Ubiquitin and ubiquitin-like proteins (Ubls) are signalling messengers that control many cellular functions, such as cell proliferation, apoptosis, and DNA repair. It is suggested that Ub-protein modification evolved from prokaryotic sulfurtransfer systems. Molybdenum cofactor (Moco) and thiamin are sulfur-containing cofactors whose biosynthesis includes a key sulfur transfer step that uses unique sulfur carrier proteins, MoaD and ThiS. Ubiquitin, MoaD, and ThiS are all structurally related proteins whose C-termini are activated through adenylation by homologous E1-like enzymes. s2T biosynthesis may share similar chemistry with Moco and thiamin synthesis. In Saccharomyces cerevisiae, Urm1 and Uba4 function as part of a ubl protein conjugation system, though they have sequence homology to bacterial sulfur-transfer enzymes and the ability to function in sulfur transfer.

[Interactions and regulation (reference wiring, genes placed by orthology)]
- P3T75_09940 [iscS]/P3T75_11510 [iscS] activates P3T75_03680 [moeB].
- P3T75_09940 [iscS]/P3T75_11510 [iscS] activates thiI.

[Genes]
- mnmA (P3T75_11475): tRNA 2-thiouridine(34) synthase MnmA [K00566; EC 2.8.1.13]
- thiI (P3T75_09935): tRNA 4-thiouridine(8) synthase ThiI [K03151; EC 2.8.1.4]
- P3T75_03685: molybdenum cofactor biosynthesis protein MoaE [K03635; EC 2.8.1.12]
- moaC (P3T75_03670): cyclic pyranopterin monophosphate synthase MoaC [K03637; EC 4.6.1.17]
- P3T75_03675: molybdenum cofactor biosynthesis protein MoaB [K03638; EC 2.7.7.75]
- moaA (P3T75_03695): GTP 3',8-cyclase MoaA [K03639; EC 4.1.99.22]
- P3T75_09940: cysteine desulfurase family protein [K04487; EC 2.8.1.7]
- P3T75_11510: cysteine desulfurase family protein [K04487; EC 2.8.1.7]
- P3T75_03680: HesA/MoeB/ThiF family protein [K21029; EC 2.7.7.80]
